A KEGG organism pathway
Organism: Cyanobium sp. NIES-981 (Prokaryotes > Bacteria > Cyanobacteriota > Cyanobium)
Derived from the reference map by orthology, which does not show that the pathway is active here.

Reactions
* alpha-Aminopropiononitrile => Alanine. alpha-Aminopropiononitrile + 2 H2O <=> Alanine + Ammonia (R03542, EC 3.5.5.1). Catalysed by nitrilase: CBM981_1010.
* gamma-Amino-gamma-cyanobutanoate => Glutamate. gamma-Amino-gamma-cyanobutanoate + 2 H2O <=> Glutamate + Ammonia (R01887, EC 3.5.5.1). Catalysed by nitrilase: CBM981_1010.
* L-Asparagine => L-Aspartate. L-Asparagine + H2O <=> L-Aspartate + Ammonia (R00485, EC 3.5.1.1). Catalysed by L-asparaginase: CBM981_1105.
* 3-Cyano-L-alanine => gamma-Glutamyl-beta-cyanoalanine. 3-Cyano-L-alanine + L-Glutamate <=> gamma-Glutamyl-beta-cyanoalanine + H2O (R03970, EC 2.3.2.2). Catalysed by gamma-glutamyltranspeptidase / glutathione hydrolase: ggt (CBM981_0041).
* 3-Aminopropiononitrile => gamma-Glutamyl-beta-aminopropiononitrile. 3-Aminopropiononitrile + L-Glutamate <=> gamma-Glutamyl-beta-aminopropiononitrile + H2O (R03971, EC 2.3.2.2). Catalysed by gamma-glutamyltranspeptidase / glutathione hydrolase: ggt.
* Dhurrin => (S)-4-Hydroxymandelonitrile. Dhurrin + H2O <=> (S)-4-Hydroxymandelonitrile + beta-D-Glucose (R10035, EC 3.2.1.21). Catalysed by beta-glucosidase: CBM981_1000, bgl (CBM981_3115).
* Glycine <=> L-Serine. 5,10-Methylenetetrahydrofolate + Glycine + H2O <=> Tetrahydrofolate + L-Serine (R00945, EC 2.1.2.1). Catalysed by glycine hydroxymethyltransferase: glyA (CBM981_1986).
* Prunasin => Mandelonitrile. Prunasin + H2O <=> Mandelonitrile + D-Glucose (R02558, EC 3.2.1.21). Catalysed by beta-glucosidase: CBM981_1000, bgl.
* Amygdalin => Prunasin. Prunasin + D-Glucose <=> Amygdalin + H2O (R02985, EC 3.2.1.21). Catalysed by beta-glucosidase: CBM981_1000, bgl.
* Lotaustralin => (2R)-2-Hydroxy-2-methylbutanenitrile. Lotaustralin + H2O <=> (2R)-2-Hydroxy-2-methylbutanenitrile + beta-D-Glucose (R10039, EC 3.2.1.21). Catalysed by beta-glucosidase: CBM981_1000, bgl.
* Linamarin => Acetone cyanohydrin. Linamarin + H2O <=> Acetone cyanohydrin + beta-D-Glucose (R10040, EC 3.2.1.21). Catalysed by beta-glucosidase: CBM981_1000, bgl.

The pathway described above: Cyanoamino acid metabolism - Cyanobium sp. NIES-981
KEGG pathway cyi00460
Class: Metabolism > Metabolism of other amino acids
